Cellular respiration > oxidative phosphorylation > NADH dehydrogenase complex > non-core modules > component NduFS6
Oryza sativa Kitaake, MapMan bin assignment (PLAZA 5.0)

Identifier: 2.4.1.4.5
Parent bin: Cellular respiration > oxidative phosphorylation > NADH dehydrogenase complex > non-core modules

Genes assigned to this bin (1):
- OsKitaake08g040500
